Organism: Oricola thermophila MEBiC13590, genome GCF_013358405.1 (Alphaproteobacteria); 8 of 12 orthologous groups of one pathway present.

- AtpA, FoF1-type ATP synthase, alpha subunit (COG0056; EC 7.1.2.2): HTY61_RS16755 (WP_175277876.1, 509 aa)
  ATP + H2O + 4 H(+)(in) = ADP + phosphate + 5 H(+)(out)
- AtpD, FoF1-type ATP synthase, beta subunit (COG0055; EC 7.1.2.2): HTY61_RS16765 (WP_175277878.1, 487 aa)
  ATP + H2O + 4 H(+)(in) = ADP + phosphate + 5 H(+)(out)
- AtpG, FoF1-type ATP synthase, gamma subunit (COG0224; EC 7.1.2.2): HTY61_RS16760 (WP_175277877.1, 292 aa)
  ATP + H2O + 4 H(+)(in) = ADP + phosphate + 5 H(+)(out)
- AtpH, FoF1-type ATP synthase, delta subunit (COG0712; EC 7.1.2.2): HTY61_RS16750 (WP_175277875.1, 185 aa)
  ATP + H2O + 4 H(+)(in) = ADP + phosphate + 5 H(+)(out)
- AtpC, FoF1-type ATP synthase, epsilon subunit (COG0355; EC 7.1.2.2): HTY61_RS16775 (WP_175277880.1, 135 aa)
  ATP + H2O + 4 H(+)(in) = ADP + phosphate + 5 H(+)(out)
- AtpB, FoF1-type ATP synthase, membrane subunit a (COG0356; EC 7.1.2.2): HTY61_RS10975 (WP_175276829.1, 250 aa)
  ATP + H2O + 4 H(+)(in) = ADP + phosphate + 5 H(+)(out)
- AtpF, FoF1-type ATP synthase, membrane subunit b or b' (COG0711; EC 7.1.2.2): HTY61_RS10960 (WP_175276827.1, 160 aa), HTY61_RS10965 (WP_175276828.1, 194 aa)
  ATP + H2O + 4 H(+)(in) = ADP + phosphate + 5 H(+)(out)
- AtpZ, FoF1-type ATP synthase AtpZ/Atp1/AtpQ subunit, putative Ca2+/Mg2+ transporter (COG5336; EC 7.1.2.2): HTY61_RS10980 (WP_175276830.1, 135 aa)
  ATP + H2O + 4 H(+)(in) = ADP + phosphate + 5 H(+)(out)
Not found in this genome: AtpE (COG0636), AtpI (COG3312), Atp1 (COG5756), AtpR (COG5757)

Pathway or system: FoF1-type ATP synthase.
